Arginine biosynthesis - Rickettsia tillamookensis
KEGG pathway rtl00220
Organism: Rickettsia tillamookensis (Prokaryotes > Bacteria > Alphaproteobacteria > Rickettsia)
Derived from the reference map by orthology, which does not show that the pathway is active here.
Class: Metabolism > Amino acid metabolism

## Reactions
N-Acetyl-L-glutamate => N-Acetyl-L-glutamate 5-phosphate. ATP + N-Acetyl-L-glutamate <=> ADP + N-Acetyl-L-glutamate 5-phosphate (R02649, EC 2.7.2.8). Catalysed by acetylglutamate kinase: argB (H6P87_00145).
Ammonia => L-Glutamine. ATP + L-Glutamate + Ammonia <=> ADP + Orthophosphate + L-Glutamine (R00253, EC 6.3.1.2). Catalysed by glutamine synthetase: H6P87_00685.
L-Glutamate <=> Ammonia. L-Glutamate + NAD+ + H2O <=> 2-Oxoglutarate + Ammonia + NADH + H+ (R00243, EC 1.4.1.2). Catalysed by glutamate dehydrogenase: gdh (H6P87_01197).
2-Oxoglutarate => L-Glutamate. L-Aspartate + 2-Oxoglutarate <=> Oxaloacetate + L-Glutamate (R00355, EC 2.6.1.1). Catalysed by aspartate aminotransferase: H6P87_00126.
